Masked Hypertension
Mus musculus, Rat Genome Database disease ontology annotations

Phenomenon where increased BLOOD PRESSURE readings taken in non-clinical settings (e.g., HOME BLOOD PRESSURE MONITORING) do not replicate in clinical settings.

Identifier: DOID:9006218
Parent terms: is a hypertension
Evidence codes: ISO sequence orthology

Genes annotated directly (1):
- Adipoq (adiponectin, C1Q and collagen domain containing): ISO PMID:19222669
